Organism: Rattus norvegicus (translated from human by orthology)

Regulation collected from pathway and interaction resources:
A6HC66 regulates transcription of [this gene product] [HOCOMOCO, HTRIdb, PAZAR, DoRothEA confidence C; PMID 19828020]
Binding partners, no direction known: Mapt [BioGRID, IntAct; PMID 31796108, 32812023]

Target: Scrn1
Identifier: Q6AY84
Protein name: Secernin-1